Pathway: Taurine and hypotaurine metabolism - Archaeon GW2011_AR20
KEGG pathway arg00430
Organism: Archaeon GW2011_AR20 (Prokaryotes > Archaea > unclassified Archaea)
Projected from a reference pathway through KEGG orthologs, so not all of it need apply to this organism.
Only part of this genome's gene assignments is listed here.
Class: Metabolism > Metabolism of other amino acids

## Reactions
- Acetyl-CoA <=> Acetyl phosphate. Acetyl-CoA + Orthophosphate <=> CoA + Acetyl phosphate (R00230, EC 2.3.1.8). Catalysed by putative phosphotransacetylase: QT11_C0001G0499.
